Pentose phosphate pathway in Lactobacillus floricola DSM 23037 JCM 16512
Subsystem of EMBL GEMs Lactobacillus floricola DSM 23037 JCM 16512, a genome-scale metabolic model of Lactobacillus floricola DSM 23037 JCM 16512. It holds 9 reactions and 7 genes.
The model file names no subsystems; reactions are grouped by the subsystem or pathway that their identifiers have in BiGG, VMH, KEGG or MetaCyc, so a group may be only a fragment of its pathway.

1. Glucose 6-phosphate dehydrogenase (G6PDH2r), EC 1.1.1.49
   D-Glucose 6-phosphate + NADP+ <-> 6-phospho-D-glucono-1,5-lactone + H+ + NADPH  (cytosol)
   Genes: WP_056974463.1

2. 6-phosphogluconolactonase (PGL), EC 3.1.1.31
   6-phospho-D-glucono-1,5-lactone + H2O -> 6-Phospho-D-gluconate + H+  (cytosol)
   Genes: WP_082618832.1

3. Phosphogluconate dehydrogenase (GND), EC 1.1.1.44
   6-Phospho-D-gluconate + NADP+ -> CO2 + NADPH + D-Ribulose 5-phosphate  (cytosol)
   Genes: WP_056975198.1

4. Ribulose 5-phosphate 3-epimerase (RPE), EC 5.1.3.1
   D-Ribulose 5-phosphate <-> D-Xylulose 5-phosphate  (cytosol)
   Genes: WP_082618874.1

5. Transketolase (TKT1), EC 2.2.1.1
   Alpha-D-Ribose 5-phosphate + D-Xylulose 5-phosphate <-> Glyceraldehyde 3-phosphate + Sedoheptulose 7-phosphate  (cytosol)
   Genes: WP_056974060.1

6. Transaldolase (TALA), EC 2.2.1.2
   Glyceraldehyde 3-phosphate + Sedoheptulose 7-phosphate <-> D-Erythrose 4-phosphate + D-Fructose 6-phosphate  (cytosol)

7. Transketolase (TKT2), EC 2.2.1.1
   D-Erythrose 4-phosphate + D-Xylulose 5-phosphate <-> D-Fructose 6-phosphate + Glyceraldehyde 3-phosphate  (cytosol)
   Genes: WP_056974060.1

8. Ribose-5-phosphate isomerase (RPI), EC 5.3.1.6
   Alpha-D-Ribose 5-phosphate <-> D-Ribulose 5-phosphate  (cytosol)
   Genes: WP_056974507.1

9. Glucose 6 phosphate isomerase (G6PI), EC 5.3.1.9
   D-Glucose 6-phosphate <-> Beta D glucose 6 phosphate  (cytosol)
   Genes: WP_056974862.1

Genes: WP_056974463.1, WP_056974862.1, WP_056975198.1, WP_082618832.1, WP_082618874.1, WP_056974507.1, WP_056974060.1